Vitamin B6 metabolism - Megasphaera stantonii
KEGG pathway meg00750
Organism: Megasphaera stantonii (Prokaryotes > Bacteria > other Bacillota > Megasphaera)
Projected from a reference pathway through KEGG orthologs, so not all of it need apply to this organism.
Class: Metabolism > Metabolism of cofactors and vitamins

[Reactions]
2-Oxo-3-hydroxy-4-phosphobutanoate <=> O-Phospho-4-hydroxy-L-threonine. O-Phospho-4-hydroxy-L-threonine + 2-Oxoglutarate <=> 2-Oxo-3-hydroxy-4-phosphobutanoate + L-Glutamate (R05085, EC 2.6.1.52). Catalysed by phosphoserine aminotransferase: DKB62_08685.
O-Phospho-4-hydroxy-L-threonine => 4-Hydroxy-L-threonine. O-Phospho-4-hydroxy-L-threonine + H2O <=> 4-Hydroxy-L-threonine + Orthophosphate (R05086, EC 4.2.3.1). Catalysed by threonine synthase: DKB62_01595.
Pyridoxal => Pyridoxal phosphate. ATP + Pyridoxal <=> ADP + Pyridoxal phosphate (R00174, EC 2.7.1.35). Catalysed by pyridoxine kinase: DKB62_07245, DKB62_00215.
Pyridoxine => Pyridoxine phosphate. ATP + Pyridoxine <=> ADP + Pyridoxine phosphate (R01909, EC 2.7.1.35). Catalysed by pyridoxine kinase: DKB62_07245, DKB62_00215.
Pyridoxamine => Pyridoxamine phosphate. ATP + Pyridoxamine <=> ADP + Pyridoxamine phosphate (R02493, EC 2.7.1.35). Catalysed by pyridoxine kinase: DKB62_07245, DKB62_00215.
